Pathway: Prolactin signaling pathway - Chionomys nivalis (European snow vole)
KEGG pathway cnl04917
Organism: Chionomys nivalis (European snow vole) (Eukaryotes > Animals > Mammals > Rodents)
Genes are placed on KEGG's reference pathway by orthology. The organism may not use every step.
Only part of this genome's gene assignments is listed here.
Class: Organismal Systems > Endocrine system

Prolactin (PRL) is a polypeptide hormone known to be involved in a wide range of biological functions including osmoregulation, lactation, reproduction, growth and development, endocrinology and metabolism, brain and behavior, and immunomodulation. PRL mediates its action through PRLR, a transmembrane protein of the hematopoietin cytokine receptor superfamily. At the protein level, the long PRLR isoform (long-R) and several short PRLR isoforms (short-R) have been detected. Acting through the long-R, PRL activates many signaling cascades including Jak2/Stat, the major cascade, Src kinase, phosphatidylinositol-3-kinase (PI3K)/AKT, and mitogen-activated protein kinase (MAPK) pathways. PRL cannot activate Jak2/Stat5 through the short-R, but can activate pathways including MAPK and PI3K pathways.

Interactions and regulation (reference wiring, genes placed by orthology):
- Key: -> activation, -| inhibition, => induced expression, =| repressed expression, --- binding, -+- dissociation, ..> indirect effect, -/- lost interaction, ... state change.
- 130886172 [PRL] -> Prlr
- Prlr -> Jak2
- Jak2 -> Shc1 group (Shc1, Shc2, Shc3, Shc4)
- Shc1 group -> Src; Grb2
- Src -> Pik3ca group (Pik3ca, Pik3cb, Pik3cd, Pik3r2, Pik3r3, Pik3r1)
- Pik3ca group -> Phosphatidylinositol-3,4,5-trisphosphate
- Phosphatidylinositol-3,4,5-trisphosphate -> Akt2/Akt3/Akt1
- Akt2/Akt3/Akt1 -| Foxo3 (phosphorylation)
- Grb2 -> Sos2/Sos1
- Sos2/Sos1 -> Hras/Kras/Nras
- Hras/Kras/Nras -> Raf1; Mapk8/Mapk10/Mapk9
- Mapk8/Mapk10/Mapk9 -> Mapk12 group (Mapk12, Mapk11, Mapk14, Mapk13)
- Mapk12 group -> Mapk1/Mapk3
- Mapk1/Mapk3 -> Fos (indirect effect)
- Fos => Ccnd1
- Raf1 -> Map2k1 (phosphorylation)
- Raf1 -> Pik3ca group
- Raf1 -> Phosphatidylinositol-3,4,5-trisphosphate
- Akt2/Akt3/Akt1 -| Gsk3b (phosphorylation)
- Gsk3b -| Ccnd1 (phosphorylation)
- Map2k1 -> Mapk1/Mapk3 (phosphorylation)
- Jak2 -> Stat1 group (Stat1, Stat3, Stat5b, 130877254 [STAT5A])
- Stat1 group => Ccnd1; Cish; Tnfsf11; Lhcgr; Esr1/Esr2; Irf1; Th; Prlr; Slc2a2; Gck; Ccnd2; Ins
- Cish -| Prlr
- Socs1 group (Socs1, Socs3, Socs4, Socs5, Socs7, Socs6) -| Jak2; Stat1 group
- Tnfsf11 -> Tnfrsf11a
- Tnfrsf11a -> Nfkb1/Rela (indirect effect)
- Nfkb1/Rela => Ccnd1
- Cga -> Lhcgr

Genes:
- Th (130880089): tyrosine 3-monooxygenase [K00501; EC 1.14.16.2]
- Pik3ca (130865845): phosphatidylinositol-4,5-bisphosphate 3-kinase catalytic subunit alpha/beta/delta [K00922; EC 2.7.1.153]
- Pik3cb (130873443): phosphatidylinositol-4,5-bisphosphate 3-kinase catalytic subunit alpha/beta/delta [K00922; EC 2.7.1.153]
- Pik3cd (130883854): phosphatidylinositol-4,5-bisphosphate 3-kinase catalytic subunit alpha/beta/delta [K00922; EC 2.7.1.153]
- Nfkb1 (130889425): nuclear factor NF-kappa-B p105 subunit [K02580]
- Pik3r2 (130862594): phosphoinositide-3-kinase regulatory subunit alpha/beta/delta [K02649]
- Pik3r3 (130883455): phosphoinositide-3-kinase regulatory subunit alpha/beta/delta [K02649]
- Pik3r1 (130887180): phosphoinositide-3-kinase regulatory subunit alpha/beta/delta [K02649]
- Hras (130879458): GTPase HRas [K02833]
- Gsk3b (130871057): glycogen synthase kinase 3 beta [K03083; EC 2.7.11.26]
- Sos2 (130882494): son of sevenless [K03099]
- Sos1 (130889027): son of sevenless [K03099]
- Lhcgr (130879603): lutropin-choriogonadotropic hormone receptor [K04248]
- Grb2 (130878630): growth factor receptor-bound protein 2 [K04364]
- Raf1 (130886275): RAF proto-oncogene serine/threonine-protein kinase [K04366; EC 2.7.11.1]
- Map2k1 (130872680): mitogen-activated protein kinase kinase 1 [K04368; EC 2.7.12.2]
- Mapk1 (130870805): mitogen-activated protein kinase 1/3 [K04371; EC 2.7.11.24]
- Mapk3 (130879475): mitogen-activated protein kinase 1/3 [K04371; EC 2.7.11.24]
- Fos (130883146): proto-oncogene protein c-fos [K04379]
- Mapk8 (130874297): mitogen-activated protein kinase 8/9/10 (c-Jun N-terminal kinase) [K04440; EC 2.7.11.24]
- Mapk10 (130875479): mitogen-activated protein kinase 8/9/10 (c-Jun N-terminal kinase) [K04440; EC 2.7.11.24]
- Mapk9 (130876768): mitogen-activated protein kinase 8/9/10 (c-Jun N-terminal kinase) [K04440; EC 2.7.11.24]
- Mapk12 (130888470): p38 MAP kinase [K04441; EC 2.7.11.24]
- Mapk11 (130888694): p38 MAP kinase [K04441; EC 2.7.11.24]
- Mapk14 (130890476): p38 MAP kinase [K04441; EC 2.7.11.24]
- Mapk13 (130890636): p38 MAP kinase [K04441; EC 2.7.11.24]
- Jak2 (130879302): Janus kinase 2 [K04447; EC 2.7.10.2]
- Akt2 (130862153): RAC serine/threonine-protein kinase [K04456; EC 2.7.11.1]
- Akt3 (130874822): RAC serine/threonine-protein kinase [K04456; EC 2.7.11.1]
- Akt1 (130882484): RAC serine/threonine-protein kinase [K04456; EC 2.7.11.1]
- Ccnd1 (130880652): G1/S-specific cyclin-D1 [K04503]
- Ins (130880751): insulin [K04526]
- Stat3 (130877197): signal transducer and activator of transcription 3 [K04692]
- Socs1 (130878127): suppressor of cytokine signaling 1 [K04694]
- Socs3 (130877775): suppressor of cytokine signaling 3 [K04696]
- Socs4 (130885106): suppressor of cytokine signaling 4 [K04697]
- Socs5 (130875899): suppressor of cytokine signaling 5 [K04698]
- Socs7 (130877318): suppressor of cytokine signaling 6/7 [K04699]
- Socs6 (130886868): suppressor of cytokine signaling 6/7 [K04699]
- Cish (130873212): cytokine inducible SH2-containing protein [K04701]
- Rela (130880360): transcription factor p65 [K04735]
- Prlr (130887311): prolactin receptor [K05081]
- Tnfrsf11a (130874783): tumor necrosis factor receptor superfamily member 11A [K05147]
- 130886172: prolactin [K05439]
- Tnfsf11 (130885304): tumor necrosis factor ligand superfamily member 11 [K05473]
- Src (130881201): tyrosine-protein kinase Src [K05704; EC 2.7.10.2]
- Shc1 (130889391): SHC-transforming protein 1 [K06279]
- Slc2a2 (130865832): MFS transporter, SP family, solute carrier family 2 (facilitated glucose transporter), member 2 [K07593]
- Kras (130872316): GTPase KRas [K07827]
- Nras (130889791): GTPase NRas [K07828]
- Cga (130888219): glycoprotein hormones alpha chain [K08522]
- Esr1 (130870239): estrogen receptor alpha [K08550]
- Esr2 (130882527): estrogen receptor beta [K08551]
- Foxo3 (130867423): forkhead box protein O3 [K09408]
- Irf1 (130877696): interferon regulatory factor 1 [K09444]
- Ccnd2 (130876372): G1/S-specific cyclin-D2 [K10151]
- Stat1 (130867068): signal transducer and activator of transcription 1 [K11220]
- 130877254: signal transducer and activator of transcription 5A [K11223]
- Stat5b (130877112): signal transducer and activator of transcription 5B [K11224]
- Gck (130876091): glucokinase [K12407; EC 2.7.1.2]
- Shc2 (130875808): SHC-transforming protein 2 [K17447]
- Shc3 (130886139): SHC-transforming protein 3 [K17448]
- Shc4 (130881688): SHC-transforming protein 4 [K17449]
